Thiamine metabolism - Berryella intestinalis
KEGG pathway cbac00730
Organism: Berryella intestinalis (Prokaryotes > Bacteria > Actinomycetota > Berryella)
Derived from the reference map by orthology, which does not show that the pathway is active here.
Only part of this genome's gene assignments is listed here.
Class: Metabolism > Metabolism of cofactors and vitamins

[Thiamine salvage pathway, HMP/HET => TMP (module M00899, complete in this genome)]
Step 1: 5-(2-Hydroxyethyl)-4-methylthiazole => 4-Methyl-5-(2-phosphooxyethyl)thiazole. ATP + 5-(2-Hydroxyethyl)-4-methylthiazole <=> ADP + 4-Methyl-5-(2-phosphooxyethyl)thiazole (R04448, EC 2.7.1.50). Catalysed by hydroxyethylthiazole kinase: JI75_04860.
Step 2: New starting compound: 4-Amino-5-hydroxymethyl-2-methylpyrimidine => 4-Amino-2-methyl-5-(phosphooxymethyl)pyrimidine. ATP + 4-Amino-5-hydroxymethyl-2-methylpyrimidine <=> ADP + 4-Amino-2-methyl-5-(phosphooxymethyl)pyrimidine (R03471, EC 2.7.1.49). Catalysed by hydroxymethylpyrimidine/phosphomethylpyrimidine kinase: JI75_06225.
Step 3: 4-Amino-2-methyl-5-(phosphooxymethyl)pyrimidine => 4-Amino-5-hydroxymethyl-2-methylpyrimidine diphosphate. ATP + 4-Amino-2-methyl-5-(phosphooxymethyl)pyrimidine <=> ADP + 4-Amino-5-hydroxymethyl-2-methylpyrimidine diphosphate (R04509, EC 2.7.4.7). Catalysed by hydroxymethylpyrimidine/phosphomethylpyrimidine kinase: JI75_06225.
Step 4: 4-Amino-5-hydroxymethyl-2-methylpyrimidine diphosphate + 4-Methyl-5-(2-phosphooxyethyl)thiazole => Thiamin monophosphate. 4-Amino-5-hydroxymethyl-2-methylpyrimidine diphosphate + 4-Methyl-5-(2-phosphooxyethyl)thiazole <=> Diphosphate + Thiamin monophosphate (R03223, EC 2.5.1.3). Catalysed by thiamine-phosphate pyrophosphorylase: JI75_04850.

[Thiamine biosynthesis, archaea, AIR (+ NAD+) => TMP/TPP (module M00896, partly present)]
Step 1: Glycine + NAD+ => ADP-5-ethyl-4-methylthiazole-2-carboxylate. Reaction R12026.
Step 2: ADP-5-ethyl-4-methylthiazole-2-carboxylate => 2-(2-Carboxy-4-methylthiazol-5-yl)ethyl phosphate. Reaction R10711.
Step 3: New starting compound: Aminoimidazole ribotide => 4-Amino-2-methyl-5-(phosphooxymethyl)pyrimidine. Aminoimidazole ribotide + S-Adenosyl-L-methionine <=> 4-Amino-2-methyl-5-(phosphooxymethyl)pyrimidine + 5'-Deoxyadenosine + L-Methionine + Formate + CO (R03472, EC 4.1.99.17). Catalysed by phosphomethylpyrimidine synthase: JI75_06230.
Step 4: 4-Amino-2-methyl-5-(phosphooxymethyl)pyrimidine => 4-Amino-5-hydroxymethyl-2-methylpyrimidine diphosphate. Reaction R04509 (JI75_06225), as in step 3 of module M00899.
Step 5: 4-Amino-5-hydroxymethyl-2-methylpyrimidine diphosphate + 2-(2-Carboxy-4-methylthiazol-5-yl)ethyl phosphate => Thiamin monophosphate. 4-Amino-5-hydroxymethyl-2-methylpyrimidine diphosphate + 2-(2-Carboxy-4-methylthiazol-5-yl)ethyl phosphate <=> Thiamin monophosphate + Diphosphate + CO2 (R10712, EC 2.5.1.3). Catalysed by thiamine-phosphate pyrophosphorylase: JI75_04850.
Step 6: Thiamin monophosphate => Thiamin diphosphate. Reaction R00617.

[Further reactions]
* Adenylyl-[sulfur-carrier protein] => Thiocarboxy-[sulfur-carrier protein]. [Enzyme]-S-sulfanylcysteine + Adenylyl-[sulfur-carrier protein] + Reduced acceptor <=> AMP + Thiocarboxy-[sulfur-carrier protein] + [Enzyme]-cysteine + Acceptor (R07461, EC 2.8.1.4). Catalysed by tRNA uracil 4-sulfurtransferase: JI75_03930.
* Thiamin monophosphate => Thiamine. Thiamin monophosphate + H2O <=> Thiamine + Orthophosphate (R02135, EC 3.1.3.100). Catalysed by ribosome biogenesis GTPase / thiamine phosphate phosphatase: JI75_00980.
* Thiamine => Thiamin diphosphate. ATP + Thiamine <=> AMP + Thiamin diphosphate (R00619, EC 2.7.6.2). Catalysed by thiamine pyrophosphokinase: JI75_06235.
* Thiamin diphosphate => Thiamin monophosphate. Thiamin diphosphate + H2O <=> Thiamin monophosphate + Orthophosphate (R00615, EC 3.6.1.-). Catalysed by ribosome biogenesis GTPase / thiamine phosphate phosphatase: JI75_00980.
* Thiamin diphosphate => Thiamin triphosphate. Thiamin diphosphate + ADP <=> Thiamin triphosphate + AMP (R11319, EC 2.7.4.3). Catalysed by adenylate kinase: JI75_06580.
* D-Glyceraldehyde 3-phosphate + Pyruvate => 1-Deoxy-D-xylulose 5-phosphate. Pyruvate + D-Glyceraldehyde 3-phosphate <=> 1-Deoxy-D-xylulose 5-phosphate + CO2 (R05636, EC 2.2.1.7). Catalysed by 1-deoxy-D-xylulose-5-phosphate synthase: JI75_08445.
* [Enzyme]-cysteine + L-Cysteine => [Enzyme]-S-sulfanylcysteine. [Enzyme]-cysteine + L-Cysteine <=> [Enzyme]-S-sulfanylcysteine + L-Alanine (R07460, EC 2.8.1.7). Catalysed by cysteine desulfurase: JI75_03235.

[Modules complete in this genome]
* Thiamine salvage pathway, HMP/HET => TMP (M00899)
